# Pyrimidine metabolism - Brucella vulpis
KEGG pathway bvl00240
Organism: Brucella vulpis (Prokaryotes > Bacteria > Alphaproteobacteria > Brucella)
Derived from the reference map by orthology, which does not show that the pathway is active here.
Class: Metabolism > Nucleotide metabolism

Pyrimidine degradation, uracil => beta-alanine, thymine => 3-aminoisobutanoate (module M00046, complete in this genome):
(1) Uracil <=> 5,6-Dihydrouracil. 5,6-Dihydrouracil + NAD+ <=> Uracil + NADH + H+ (R00977, EC 1.3.1.1). Catalysed by dihydropyrimidine dehydrogenase (NAD+) subunit PreT: BF3285c1_0402; dihydropyrimidine dehydrogenase (NAD+) subunit PreA: BF3285c1_0403.
(2) 5,6-Dihydrouracil <=> 3-Ureidopropionate. 5,6-Dihydrouracil + H2O <=> 3-Ureidopropionate (R02269, EC 3.5.2.2). Catalysed by dihydropyrimidinase: BF3285c1_0407.
(3) 3-Ureidopropionate => beta-Alanine. 3-Ureidopropionate + H2O <=> beta-Alanine + CO2 + Ammonia (R00905, EC 3.5.1.6). Catalysed by beta-ureidopropionase / N-carbamoyl-L-amino-acid hydrolase: BF3285c1_0406.
(4) New starting compound: Thymine <=> (R)-5,6-Dihydrothymine. (R)-5,6-Dihydrothymine + NAD+ <=> Thymine + NADH + H+ (R11026, EC 1.3.1.1). Catalysed by dihydropyrimidine dehydrogenase (NAD+) subunit PreT: BF3285c1_0402; dihydropyrimidine dehydrogenase (NAD+) subunit PreA: BF3285c1_0403.
(5) (R)-5,6-Dihydrothymine <=> (R)-3-Ureidoisobutyrate. (R)-5,6-Dihydrothymine + H2O <=> (R)-3-Ureidoisobutyrate (R03055, EC 3.5.2.2). Catalysed by dihydropyrimidinase: BF3285c1_0407.
(6) (R)-3-Ureidoisobutyrate => (R)-3-Amino-2-methylpropanoate. (R)-3-Ureidoisobutyrate + H2O <=> (R)-3-Amino-2-methylpropanoate + CO2 + Ammonia (R04666, EC 3.5.1.6). Catalysed by beta-ureidopropionase / N-carbamoyl-L-amino-acid hydrolase: BF3285c1_0406.

Pyrimidine deoxyribonucleotide biosynthesis, UDP => dTTP (module M00938, complete in this genome):
(1) UDP => dUDP. dUDP + Thioredoxin disulfide + H2O <=> Thioredoxin + UDP (R02018, EC 1.17.4.1). Catalysed by ribonucleoside-diphosphate reductase alpha chain: nrdE (BF3285c2_0992), BF3285c1_1854; ribonucleoside-diphosphate reductase beta chain: nrdF (BF3285c2_0993).
(2) dUDP <=> dUTP. ATP + dUDP <=> ADP + dUTP (R02331, EC 2.7.4.6). Catalysed by nucleoside-diphosphate kinase: ndk (BF3285c1_1491).
(3) dUTP => dUMP. dUTP + H2O <=> dUMP + Diphosphate (R02100, EC 3.6.1.23). Catalysed by dUTP diphosphatase: dut (BF3285c1_1183).
(4) dUMP => dTMP. dUMP + 5,10-Methylenetetrahydrofolate <=> Dihydrofolate + dTMP (R02101, EC 2.1.1.45). Catalysed by thymidylate synthase: thyA (BF3285c1_2209).
(5) dTMP => dTDP. ATP + dTMP <=> ADP + dTDP (R02094, EC 2.7.4.9). Catalysed by dTMP kinase: tmk (BF3285c1_1803).
(6) dTDP <=> dTTP. ATP + dTDP <=> ADP + dTTP (R02093, EC 2.7.4.6). Catalysed by nucleoside-diphosphate kinase: ndk.

Pyrimidine ribonucleotide biosynthesis, UMP => UDP/UTP,CDP/CTP (module M00052, complete in this genome):
(1) UMP <=> UDP. ATP + UMP <=> ADP + UDP (R00158, EC 2.7.4.22). Catalysed by uridylate kinase: pyrH (BF3285c1_1971).
(2) UDP <=> UTP. ATP + UDP <=> ADP + UTP (R00156, EC 2.7.4.6). Catalysed by nucleoside-diphosphate kinase: ndk.
(3) UTP => CTP. ATP + UTP + Ammonia <=> ADP + Orthophosphate + CTP (R00571, EC 6.3.4.2). Catalysed by CTP synthase: pyrG (BF3285c1_1947). Alternatively: ATP + UTP + L-Glutamine + H2O <=> ADP + Orthophosphate + CTP + L-Glutamate (R00573, EC 6.3.4.2). Catalysed by CTP synthase: pyrG.
(4) CTP <=> CDP. ATP + CDP <=> ADP + CTP (R00570, EC 2.7.4.6). Catalysed by nucleoside-diphosphate kinase: ndk.

Deoxyribonucleotide biosynthesis, ADP/GDP/CDP/UDP => dATP/dGTP/dCTP/dUTP (module M00053, complete in this genome):
(1) ADP => dADP. dADP + Thioredoxin disulfide + H2O <=> Thioredoxin + ADP (R02017, EC 1.17.4.1). Catalysed by ribonucleoside-diphosphate reductase alpha chain: nrdE, BF3285c1_1854; ribonucleoside-diphosphate reductase beta chain: nrdF.
(2) dADP => dATP. ATP + dADP <=> ADP + dATP (R01137, EC 2.7.4.6). Catalysed by nucleoside-diphosphate kinase: ndk.
(3) New starting compound: GDP => dGDP. dGDP + Thioredoxin disulfide + H2O <=> GDP + Thioredoxin (R02019, EC 1.17.4.1). Catalysed by ribonucleoside-diphosphate reductase alpha chain: nrdE, BF3285c1_1854; ribonucleoside-diphosphate reductase beta chain: nrdF.
(4) dGDP => dGTP. ATP + dGDP <=> ADP + dGTP (R01857, EC 2.7.4.6). Catalysed by nucleoside-diphosphate kinase: ndk.
(5) New starting compound: CDP => dCDP. dCDP + Thioredoxin disulfide + H2O <=> Thioredoxin + CDP (R02024, EC 1.17.4.1). Catalysed by ribonucleoside-diphosphate reductase alpha chain: nrdE, BF3285c1_1854; ribonucleoside-diphosphate reductase beta chain: nrdF.
(6) dCDP <=> dCTP. ATP + dCDP <=> ADP + dCTP (R02326, EC 2.7.4.6). Catalysed by nucleoside-diphosphate kinase: ndk.
(7) New starting compound: UDP => dUDP. Reaction R02018 (nrdE, BF3285c1_1854, nrdF), as in step 1 of module M00938.
(8) dUDP <=> dUTP. Reaction R02331 (ndk), as in step 2 of module M00938.

De novo pyrimidine biosynthesis, glutamine (+ PRPP) => UMP (module M00051, partly present):
(1) L-Glutamine => Carbamoyl phosphate. 2 ATP + L-Glutamine + HCO3- + H2O <=> 2 ADP + Orthophosphate + L-Glutamate + Carbamoyl phosphate (R00575, EC 6.3.5.5). Catalysed by carbamoyl-phosphate synthase large subunit: carB (BF3285c1_0091); carbamoyl-phosphate synthase small subunit: BF3285c1_0086.
(2) Carbamoyl phosphate => N-Carbamoyl-L-aspartate. Carbamoyl phosphate + L-Aspartate <=> Orthophosphate + N-Carbamoyl-L-aspartate (R01397, EC 2.1.3.2). Catalysed by aspartate carbamoyltransferase catalytic subunit: BF3285c2_0133.
(3) N-Carbamoyl-L-aspartate <=> (S)-Dihydroorotate. (S)-Dihydroorotate + H2O <=> N-Carbamoyl-L-aspartate (R01993, EC 3.5.2.3). Catalysed by dihydroorotase: BF3285c1_1466, BF3285c2_0134.
(4) (S)-Dihydroorotate <=> Orotate. (S)-Dihydroorotate + Quinone <=> Orotate + Hydroquinone (R01868, EC 1.3.5.2). Catalysed by dihydroorotate dehydrogenase: pyrD (BF3285c1_0366).
(5) Orotate + 5-Phospho-alpha-D-ribose 1-diphosphate <=> Orotidine 5'-phosphate. Orotidine 5'-phosphate + Diphosphate <=> Orotate + 5-Phospho-alpha-D-ribose 1-diphosphate (R01870, EC 2.4.2.10). Catalysed by orotate phosphoribosyltransferase: pyrE (BF3285c1_1452).
(6) Orotidine 5'-phosphate => UMP. Orotidine 5'-phosphate <=> UMP + CO2 (R00965, EC 4.1.1.23). Catalysed by orotidine-5'-phosphate decarboxylase: pyrF (BF3285c1_0817).

Further reactions:
- Uracil => UMP. UMP + Diphosphate <=> Uracil + 5-Phospho-alpha-D-ribose 1-diphosphate (R00966, EC 2.4.2.9). Catalysed by uracil phosphoribosyltransferase: upp (BF3285c2_0618).
- UMP => Uridine. UMP + H2O <=> Uridine + Orthophosphate (R00963, EC 3.1.3.5). Catalysed by 5'/3'-nucleotidase: surE (BF3285c1_1677).
- dUMP => dUDP. ATP + dUMP <=> ADP + dUDP (R02098, EC 2.7.4.9). Catalysed by dTMP kinase: tmk.
- dUMP => Deoxyuridine. dUMP + H2O <=> Deoxyuridine + Orthophosphate (R02102, EC 3.1.3.5, 3.1.3.89). Catalysed by 5'/3'-nucleotidase: surE; 5'-nucleotidase: BF3285c1_1464.
- dTMP => Thymidine. dTMP + H2O <=> Thymidine + Orthophosphate (R01569, EC 3.1.3.5, 3.1.3.89). Catalysed by 5'/3'-nucleotidase: surE; 5'-nucleotidase: BF3285c1_1464.
- dTTP => dTMP. dTTP + H2O <=> dTMP + Diphosphate (R11323, EC 3.6.1.9, 3.6.1.-). Catalysed by nucleoside triphosphate diphosphatase: mazG (BF3285c1_1882); nucleoside triphosphate pyrophosphatase: maf-1 (BF3285c1_0435), maf-2 (BF3285c1_0758).
- UTP => UMP. UTP + H2O <=> UMP + Diphosphate (R00662, EC 3.6.1.9, 3.6.1.-). Catalysed by nucleoside triphosphate diphosphatase: mazG; nucleoside triphosphate pyrophosphatase: maf-1, maf-2.
- CTP => CMP. CTP + H2O <=> CMP + Diphosphate (R00515, EC 3.6.1.9, 3.6.1.-). Catalysed by nucleoside triphosphate diphosphatase: mazG; nucleoside triphosphate pyrophosphatase: maf-1, maf-2.
- CMP => Cytidine. CMP + H2O <=> Cytidine + Orthophosphate (R00511, EC 3.1.3.5). Catalysed by 5'/3'-nucleotidase: surE.
- CMP <=> CDP. ATP + CMP <=> ADP + CDP (R00512, EC 2.7.4.25). Catalysed by CMP/dCMP kinase: cmk (BF3285c1_0901).
- dCMP => Deoxycytidine. dCMP + H2O <=> Deoxycytidine + Orthophosphate (R01664, EC 3.1.3.5, 3.1.3.89). Catalysed by 5'/3'-nucleotidase: surE; 5'-nucleotidase: BF3285c1_1464.
- dCMP <=> dCDP. ATP + dCMP <=> ADP + dCDP (R01665, EC 2.7.4.25). Catalysed by CMP/dCMP kinase: cmk.
- 2'-Deoxy-5-hydroxymethylcytidine-5'-diphosphate => 2'-Deoxy-5-hydroxymethylcytidine-5'-triphosphate. 2'-Deoxy-5-hydroxymethylcytidine-5'-diphosphate + ATP <=> 2'-Deoxy-5-hydroxymethylcytidine-5'-triphosphate + ADP (R00139, EC 2.7.4.6). Catalysed by nucleoside-diphosphate kinase: ndk.
- dCTP => dUTP. dCTP + H2O <=> dUTP + Ammonia (R02325, EC 3.5.4.13). Catalysed by dCTP deaminase: BF3285c1_0373.
- 2',3'-Cyclic UMP => 3'-UMP. 2',3'-Cyclic UMP + H2O <=> 3'-UMP (R03538, EC 3.1.4.16). Catalysed by 2',3'-cyclic-nucleotide 2'-phosphodiesterase: BF3285c1_1139.
- 3'-UMP => Uridine. 3'-UMP + H2O <=> Uridine + Orthophosphate (R01877, EC 3.1.3.6). Catalysed by 5'/3'-nucleotidase: surE.
- 2',3'-Cyclic CMP => 3'-CMP. 2',3'-Cyclic CMP + H2O <=> 3'-CMP (R03929, EC 3.1.4.16). Catalysed by 2',3'-cyclic-nucleotide 2'-phosphodiesterase: BF3285c1_1139.
- 3'-CMP => Cytidine. 3'-CMP + H2O <=> Cytidine + Orthophosphate (R02370, EC 3.1.3.6). Catalysed by 5'/3'-nucleotidase: surE.

Modules complete in this genome:
- Pyrimidine degradation, uracil => beta-alanine, thymine => 3-aminoisobutanoate (M00046)
- Pyrimidine ribonucleotide biosynthesis, UMP => UDP/UTP,CDP/CTP (M00052)
- Deoxyribonucleotide biosynthesis, ADP/GDP/CDP/UDP => dATP/dGTP/dCTP/dUTP (M00053)
- Pyrimidine deoxyribonucleotide biosynthesis, UDP => dTTP (M00938)
